Multi-process regulation > phosphatidylinositol and inositol phosphate system > degradation > myo-inositol-1-phosphate phosphatase
Brachypodium distachyon, MapMan bin assignment (PLAZA 5.0)

Identifier: 27.5.2.1
Parent bin: Multi-process regulation > phosphatidylinositol and inositol phosphate system > degradation

Genes assigned to this bin (1):
- LOC100844148 (inositol monophosphatase 3)
